A KEGG organism pathway
Organism: Methylotuvimicrobium alcaliphilum (Prokaryotes > Bacteria > other Gammaproteobacteria > Methylotuvimicrobium)
Genes are placed on KEGG's reference pathway by orthology. The organism may not use every step.

Reactions
Succinate semialdehyde => Succinate. Succinate semialdehyde + NAD+ + H2O <=> Succinate + NADH + H+ (R00713, EC 1.2.1.16). Catalysed by succinate-semialdehyde dehydrogenase / glutarate-semialdehyde dehydrogenase: gabD (MEALZ_1576), gabD (MEALZ_3979).
Succinate semialdehyde => Succinate. Succinate semialdehyde + NADP+ + H2O <=> Succinate + NADPH + H+ (R00714, EC 1.2.1.16, 1.2.1.79). Catalysed by succinate-semialdehyde dehydrogenase / glutarate-semialdehyde dehydrogenase: gabD.
L-Glutamate <=> Ammonia + 2-Oxoglutarate. L-Glutamate + NAD+ + H2O <=> 2-Oxoglutarate + Ammonia + NADH + H+ (R00243, EC 1.4.1.2). Catalysed by glutamate dehydrogenase: MEALZ_2210.
L-Glutamate <=> Ammonia + 2-Oxoglutarate. L-Glutamate + NADP+ + H2O <=> 2-Oxoglutarate + Ammonia + NADPH + H+ (R00248, EC 1.4.1.13). Catalysed by glutamate synthase (NADPH) large chain: glt (MEALZ_2968).
L-Glutamine + 2-Oxoglutarate => L-Glutamate. 2 L-Glutamate + NADP+ <=> L-Glutamine + 2-Oxoglutarate + NADPH + H+ (R00114, EC 1.4.1.13). Catalysed by glutamate synthase (NADPH) large chain: glt.
L-Glutamate => L-Glutamine. ATP + L-Glutamate + Ammonia <=> ADP + Orthophosphate + L-Glutamine (R00253, EC 6.3.1.2). Catalysed by glutamine synthetase: glnA (MEALZ_0860).
L-Glutamine => Ammonia + L-Glutamate. L-Glutamine + H2O <=> L-Glutamate + Ammonia (R00256, EC 6.3.5.5). Catalysed by carbamoyl-phosphate synthase large subunit: carB (MEALZ_1805), MEALZ_0743; carbamoyl-phosphate synthase small subunit: carA (MEALZ_1804).
L-Glutamine => Carbamoyl phosphate. 2 ATP + L-Glutamine + HCO3- + H2O <=> 2 ADP + Orthophosphate + L-Glutamate + Carbamoyl phosphate (R00575, EC 6.3.5.5). Catalysed by carbamoyl-phosphate synthase large subunit: carB, MEALZ_0743; carbamoyl-phosphate synthase small subunit: carA.
L-Glutamine => D-Glucosamine 6-phosphate. L-Glutamine + D-Fructose 6-phosphate <=> L-Glutamate + D-Glucosamine 6-phosphate (R00768, EC 2.6.1.16). Catalysed by glutamine---fructose-6-phosphate transaminase (isomerizing): glmS (MEALZ_0338).
L-Glutamine => 5-Phosphoribosylamine. 5-Phosphoribosylamine + Diphosphate + L-Glutamate <=> L-Glutamine + 5-Phospho-alpha-D-ribose 1-diphosphate + H2O (R01072, EC 2.4.2.14). Catalysed by amidophosphoribosyltransferase: purF (MEALZ_1489).
(S)-1-Pyrroline-5-carboxylate <=> L-Glutamate. (S)-1-Pyrroline-5-carboxylate + NAD+ + 2 H2O <=> L-Glutamate + NADH + H+ (R00707, EC 1.2.1.88). Catalysed by RHH-type transcriptional regulator, proline utilization regulon repressor / proline dehydrogenase / delta 1-pyrroline-5-carboxylate dehydrogenase: MEALZ_1726.
(S)-1-Pyrroline-5-carboxylate <=> L-Glutamate. (S)-1-Pyrroline-5-carboxylate + NADP+ + 2 H2O <=> L-Glutamate + NADPH + H+ (R00708, EC 1.2.1.88). Catalysed by RHH-type transcriptional regulator, proline utilization regulon repressor / proline dehydrogenase / delta 1-pyrroline-5-carboxylate dehydrogenase: MEALZ_1726.
Pyruvate => L-Alanine. L-Alanine + NAD+ + H2O <=> Pyruvate + Ammonia + NADH + H+ (R00396, EC 1.4.1.1). Catalysed by alanine dehydrogenase: ald (MEALZ_0530).
L-Alanine => Pyruvate. L-Alanine + Glyoxylate <=> Pyruvate + Glycine (R00369, EC 2.6.1.44). Catalysed by alanine-glyoxylate transaminase / serine-glyoxylate transaminase / serine-pyruvate transaminase: sgaA (MEALZ_3218).
L-Aspartate <=> Oxaloacetate. L-Aspartate + 2-Oxoglutarate <=> Oxaloacetate + L-Glutamate (R00355, EC 2.6.1.1). Catalysed by aspartate aminotransferase: aspC (MEALZ_0888).
L-Aspartate => Oxaloacetate. L-Aspartate + H2O + Oxygen <=> Oxaloacetate + Ammonia + Hydrogen peroxide (R00357, EC 1.4.3.16). Catalysed by L-aspartate oxidase: nadB (MEALZ_0580).
L-Aspartate <=> L-Asparagine. ATP + L-Aspartate + L-Glutamine + H2O <=> AMP + Diphosphate + L-Asparagine + L-Glutamate (R00578, EC 6.3.5.4). Catalysed by asparagine synthase (glutamine-hydrolysing): MEALZ_1901, MEALZ_2686.
L-Aspartate => N6-(1,2-Dicarboxyethyl)-AMP. GTP + IMP + L-Aspartate <=> GDP + Orthophosphate + N6-(1,2-Dicarboxyethyl)-AMP (R01135, EC 6.3.4.4). Catalysed by adenylosuccinate synthase: purA (MEALZ_3058).
N6-(1,2-Dicarboxyethyl)-AMP => Fumarate. N6-(1,2-Dicarboxyethyl)-AMP <=> Fumarate + AMP (R01083, EC 4.3.2.2). Catalysed by adenylosuccinate lyase: purB (MEALZ_2596).
L-Aspartate => N-Carbamoyl-L-aspartate. Carbamoyl phosphate + L-Aspartate <=> Orthophosphate + N-Carbamoyl-L-aspartate (R01397, EC 2.1.3.2). Catalysed by aspartate carbamoyltransferase catalytic subunit: pyrB (MEALZ_3886).
L-Aspartate => N-(L-Arginino)succinate. ATP + L-Citrulline + L-Aspartate <=> AMP + Diphosphate + N-(L-Arginino)succinate (R01954, EC 6.3.4.5). Catalysed by argininosuccinate synthase: argG (MEALZ_2644).
N-(L-Arginino)succinate => Fumarate. N-(L-Arginino)succinate <=> Fumarate + L-Arginine (R01086, EC 4.3.2.1). Catalysed by argininosuccinate lyase: argH (MEALZ_3075).

Compounds on the reference map, across all species
Ammonia; Pyruvate; L-Glutamate; 2-Oxoglutarate; Oxaloacetate; L-Alanine; Succinate; L-Aspartate; L-Glutamine; Fumarate; L-Asparagine; Citrate; Carbamoyl phosphate; Succinate semialdehyde; 4-Aminobutanoate; D-Glucosamine 6-phosphate; D-Aspartate; N-Carbamoyl-L-aspartate; 2-Oxoglutaramate; N-Acetyl-L-aspartate; 2-Oxosuccinamate; 5-Phosphoribosylamine; N-(L-Arginino)succinate; N6-(1,2-Dicarboxyethyl)-AMP; (S)-1-Pyrroline-5-carboxylate; N-Acetylaspartylglutamate; beta-Citryl-L-glutamate; N-Acetylaspartylglutamylglutamate

Name of this pathway: Alanine, aspartate and glutamate metabolism - Methylotuvimicrobium alcaliphilum
KEGG pathway mah00250
Class: Metabolism > Amino acid metabolism

Related pathways
Glycolysis / Gluconeogenesis; Citrate cycle (TCA cycle); Arginine biosynthesis; Purine metabolism; Pyrimidine metabolism; Glycine, serine and threonine metabolism; Monobactam biosynthesis; Lysine biosynthesis; Arginine and proline metabolism; Histidine metabolism; beta-Alanine metabolism; Cyanoamino acid metabolism; D-Amino acid metabolism; Glutathione metabolism; Amino sugar and nucleotide sugar metabolism; Pyruvate metabolism; Glyoxylate and dicarboxylate metabolism; Butanoate metabolism; C5-Branched dibasic acid metabolism; Nicotinate and nicotinamide metabolism; Pantothenate and CoA biosynthesis; Porphyrin metabolism; Nitrogen metabolism
